Coenzyme A biosynthesis in Niastella vici

Class: Cofactor biosynthesis. Proteins placed by automatic annotation (unreviewed entries).

Sub-pathway: CoA from (R)-pantothenate
Step 1 of 5: pantothenate kinase (EC 2.7.1.33). Genes: coaX (A3860_01640, A0A1V9G934)
  (R)-pantothenate + ATP = (R)-4'-phosphopantothenate + ADP + H(+) [RHEA:16373]
Step 3 of 5: phosphopantothenoylcysteine decarboxylase (EC 4.1.1.36); phosphopantothenate--cysteine ligase (CTP) (EC 6.3.2.5). Genes: coaBC (A3860_29705, A0A1V9FUX5)
  N-[(R)-4-phosphopantothenoyl]-L-cysteine + H(+) = (R)-4'-phosphopantetheine + CO2 [RHEA:16793]
  (R)-4'-phosphopantothenate + L-cysteine + CTP = N-[(R)-4-phosphopantothenoyl]-L-cysteine + CMP + diphosphate + H(+) [RHEA:19397]
Step 4 of 5: pantetheine-phosphate adenylyltransferase (EC 2.7.7.3). Genes: coaD (A3860_27225, A0A1V9FWK7)
  (R)-4'-phosphopantetheine + ATP + H(+) = 3'-dephospho-CoA + diphosphate [RHEA:19801]
Step 5 of 5: dephospho-CoA kinase (EC 2.7.1.24). Genes: coaE (A3860_38365, A0A1V9FLJ2)
  3'-dephospho-CoA + ATP = ADP + CoA + H(+) [RHEA:18245]
